Streptococcus pneumoniae Taiwan19F-14: enzymatic reactions outside pathways, EC 1.1

Source: SPNE487213Cyc

Reactions:
- 2-methylbutanol + NAD+ <=> H+ + 2-methylbutanal + NADH (EC 1.1.1.1; RXN-7694)
   enzyme: bifunctional acetaldehyde-CoA/alcohol dehydrogenase, encoded by SPT_2021; located in cytoplasm
   enzyme: alcohol dehydrogenase, encoded by SPT_0330; located in cytoplasm
- n-propanol + NAD+ <=> propanal + NADH + H+ (EC 1.1.1.1; RXN-13198)
   enzyme: bifunctional acetaldehyde-CoA/alcohol dehydrogenase, encoded by SPT_2021; located in cytoplasm
   enzyme: alcohol dehydrogenase, encoded by SPT_0330; located in cytoplasm
- tyrosol + NAD+ <=> H+ + (4-hydroxyphenyl)acetaldehyde + NADH (EC 1.1.1.1; RXN3O-4113)
   enzyme: bifunctional acetaldehyde-CoA/alcohol dehydrogenase, encoded by SPT_2021; located in cytoplasm
   enzyme: alcohol dehydrogenase, encoded by SPT_0330; located in cytoplasm
- indole-3-glycol + NAD+ <=> indole-3-glycol aldehyde + NADH + H+ (EC 1.1.1.1; RXN-5424)
   enzyme: bifunctional acetaldehyde-CoA/alcohol dehydrogenase, encoded by SPT_2021; located in cytoplasm
   enzyme: alcohol dehydrogenase, encoded by SPT_0330; located in cytoplasm
- 5-hydroxytryptophol + NAD+ <=> 5-hydroxyindole acetaldehyde + NADH + H+ (EC 1.1.1.1; RXN-10781)
   enzyme: bifunctional acetaldehyde-CoA/alcohol dehydrogenase, encoded by SPT_2021; located in cytoplasm
   enzyme: alcohol dehydrogenase, encoded by SPT_0330; located in cytoplasm
- 3-methylbutanol + NAD+ <=> H+ + 3-methylbutanal + NADH (EC 1.1.1.1; RXN-7693)
   enzyme: bifunctional acetaldehyde-CoA/alcohol dehydrogenase, encoded by SPT_2021; located in cytoplasm
   enzyme: alcohol dehydrogenase, encoded by SPT_0330; located in cytoplasm
- phytol + NAD+ <=> phytenal + NADH + H+ (EC 1.1.1.1; RXN66-478)
   enzyme: bifunctional acetaldehyde-CoA/alcohol dehydrogenase, encoded by SPT_2021; located in cytoplasm
   enzyme: alcohol dehydrogenase, encoded by SPT_0330; located in cytoplasm
- 3-methoxy-4-hydroxyphenylglycol + NAD+ <=> 3-methoxy-4-hydroxyphenylglycolaldehyde + NADH + H+ (EC 1.1.1.1; RXN-10915)
   enzyme: bifunctional acetaldehyde-CoA/alcohol dehydrogenase, encoded by SPT_2021; located in cytoplasm
   enzyme: alcohol dehydrogenase, encoded by SPT_0330; located in cytoplasm
- a secondary alcohol + NAD+ <=> a ketone + NADH + H+ (EC 1.1.1.1; RXN-12448)
   enzyme: bifunctional acetaldehyde-CoA/alcohol dehydrogenase, encoded by SPT_2021; located in cytoplasm
   enzyme: alcohol dehydrogenase, encoded by SPT_0330; located in cytoplasm
   enzyme: alcohol dehydrogenase, zinc-containing, encoded by SPT_2050, SPT_1772; located in cytoplasm
- D-xylitol + NADP+ <=> L-xylulose + NADPH + H+ (EC 1.1.1.10; L-XYLULOSE-REDUCTASE-RXN)
   enzyme: xylitol dehydrogenase, encoded by SPT_0958; located in cytoplasm
- a primary alcohol + NAD+ <=> an aldehyde + NADH + H+ (EC 1.1.1.1; ALCOHOL-DEHYDROG-GENERIC-RXN)
   enzyme: bifunctional acetaldehyde-CoA/alcohol dehydrogenase, encoded by SPT_2021; located in cytoplasm
   enzyme: alcohol dehydrogenase, encoded by SPT_0330; located in cytoplasm
   enzyme: alcohol dehydrogenase, zinc-containing, encoded by SPT_2050, SPT_1772; located in cytoplasm
- D-xylitol + NAD+ <=> D-xylulose + NADH + H+ (EC 1.1.1.9; D-XYLULOSE-REDUCTASE-RXN)
   enzyme: xylitol dehydrogenase, encoded by SPT_0958; located in cytoplasm
- 3,4-dihydroxyphenylglycol + NAD+ <=> 3,4-dihydroxyphenylglycolaldehyde + NADH + H+ (EC 1.1.1.1; RXN-10911)
   enzyme: bifunctional acetaldehyde-CoA/alcohol dehydrogenase, encoded by SPT_2021; located in cytoplasm
   enzyme: alcohol dehydrogenase, encoded by SPT_0330; located in cytoplasm
- 2-phenylethanol + NAD+ <=> H+ + phenylacetaldehyde + NADH (EC 1.1.1.1; RXN-7700)
   enzyme: bifunctional acetaldehyde-CoA/alcohol dehydrogenase, encoded by SPT_2021; located in cytoplasm
   enzyme: alcohol dehydrogenase, encoded by SPT_0330; located in cytoplasm
- methionol + NAD+ <=> 3-methylthiopropanal + NADH + H+ (EC 1.1.1.1; RXN-7706)
   enzyme: bifunctional acetaldehyde-CoA/alcohol dehydrogenase, encoded by SPT_2021; located in cytoplasm
   enzyme: alcohol dehydrogenase, encoded by SPT_0330; located in cytoplasm
- L-iditol + NAD+ <=> L-sorbose + NADH + H+ (EC 1.1.1.14; L-IDITOL-2-DEHYDROGENASE-RXN)
   enzyme: L-iditol 2-dehydrogenase, encoded by SPT_0472; located in cytoplasm
- oxygen + sn-glycerol-3-phosphate <=> hydrogen peroxide + dihydroxyacetone phosphate (EC 1.1.3.21; GLYCEROL-3-PHOSPHATE-OXIDASE-RXN)
   enzyme: alpha-glycerophosphate oxidase, encoded by SPT_2200; located in cytoplasm
- an alcohol + NADP+ <=> an aldehyde + NADPH + H+ (EC 1.1.1.2; ALCOHOL-DEHYDROGENASE-NADPORNOP+-RXN)
   enzyme: alcohol dehydrogenase, zinc-containing, encoded by SPT_2050, SPT_1772; located in cytoplasm
- 3-oxo-docosapentaenoyl-CoA + NAD(P)H + H+ => 3-hydroxy-docosapentaenoyl-CoA + NAD(P)+ (EC 1.1.1.100; RXN-13443)
   enzyme: 3-ketoacyl-ACP reductase, encoded by fabG (SPT_0458); located in cytoplasm
- (2R,3S)-3-isopropylmalate + NAD+ <=> 4-methyl-2-oxopentanoate + CO2 + NADH (EC 1.1.1.85; RXN-13158)
   enzyme: 3-isopropylmalate dehydrogenase, encoded by leuB (SPT_0971); located in cytoplasm
- a cis,cis-delta13,31-3-hydroxy C50:2-[acp] + NADP+ <=> a cis,cis-delta13,31-3-oxo-C50:2-[acp] + NADPH + H+ (EC 1.1.1.100; RXN1G-1050)
   enzyme: 3-ketoacyl-ACP reductase, encoded by fabG (SPT_0458); located in cytoplasm
- a cis,cis-delta7,25-3-hydroxyC44:2-[acp] + NADP+ <=> a cis,cis-delta7,25-3-oxo-C44:2-[acp] + NADPH + H+ (EC 1.1.1.100; RXN1G-384)
   enzyme: 3-ketoacyl-ACP reductase, encoded by fabG (SPT_0458); located in cytoplasm
- a cis-delta5-3-hydroxyC24:1-[acp] + NADP+ <=> a cis-delta5-3-oxo-C24:1-[acp] + NADPH + H+ (EC 1.1.1.100; RXN1G-72)
   enzyme: 3-ketoacyl-ACP reductase, encoded by fabG (SPT_0458); located in cytoplasm
- NADPH + a 3-oxo-behenoyl-[acp] <=> a (R)-3-hydroxybehenoyl-[acp] + NADP+ (EC 1.1.1.100; RXN1G-157)
   enzyme: 3-ketoacyl-ACP reductase, encoded by fabG (SPT_0458); located in cytoplasm
- a cis,cis-delta9,21-3-hydroxyC40:2-[acp] + NADP+ <=> a cis,cis-delta9,21-3-oxo-C40:2-[acp] + NADPH + H+ (EC 1.1.1.100; RXN1G-252)
   enzyme: 3-ketoacyl-ACP reductase, encoded by fabG (SPT_0458); located in cytoplasm
- a cis,cis-delta15,33-3-hydroxy C52:2-[acp] + NADP+ <=> a cis,cis-delta15,33-3-oxo-C52:2-[acp] + NADPH + H+ (EC 1.1.1.100; RXN1G-1247)
   enzyme: 3-ketoacyl-ACP reductase, encoded by fabG (SPT_0458); located in cytoplasm
- a cis,cis-delta17,35-3-hydroxyC54:2-[acp] + NADP+ <=> a cis,cis-delta17,35-3-oxo-C54:2-[acp] + NADPH + H+ (EC 1.1.1.100; RXN1G-184)
   enzyme: 3-ketoacyl-ACP reductase, encoded by fabG (SPT_0458); located in cytoplasm
- a cis,cis-delta5,23-3-hydroxyC42:2-[acp] + NADP+ <=> a cis,cis-delta5,23-3-oxo-C42:2-[acp] + NADPH + H+ (EC 1.1.1.100; RXN1G-182)
   enzyme: 3-ketoacyl-ACP reductase, encoded by fabG (SPT_0458); located in cytoplasm
- a cis,cis-delta5,17-3-hydroxyC36:2[acp] + NADP+ <=> a cis,cis-delta5,17-3-oxo-C36:2-[acp] + NADPH + H+ (EC 1.1.1.100; RXN1G-408)
   enzyme: 3-ketoacyl-ACP reductase, encoded by fabG (SPT_0458); located in cytoplasm
- a (R)-3-hydroxybehenoyl-[acp] + NADP+ <=> a 3-oxo-behenoyl-[acp] + NADPH + H+ (EC 1.1.1.100; RXN1G-469)
   enzyme: 3-ketoacyl-ACP reductase, encoded by fabG (SPT_0458); located in cytoplasm
- a cis,cis-delta11,23-3-hydroxyC42:2-[acp] + NADP+ <=> a cis,cis-delta11,23-3-oxo-C42:2-[acp] + NADPH + H+ (EC 1.1.1.100; RXN1G-637)
   enzyme: 3-ketoacyl-ACP reductase, encoded by fabG (SPT_0458); located in cytoplasm
- a cis,cis-delta7,19-3-hydroxyC38:2-[acp] + NADP+ <=> a cis,cis-delta7,19-3-oxo-C38:2-[acp] + NADPH + H+ (EC 1.1.1.100; RXN1G-262)
   enzyme: 3-ketoacyl-ACP reductase, encoded by fabG (SPT_0458); located in cytoplasm
- a cis,cis-delta21,39-3-hydroxyC58:2-[acp] + NADP+ <=> a cis,cis-delta21,39-3-oxo-C58:2-[acp] + NADPH + H+ (EC 1.1.1.100; RXN1G-617)
   enzyme: 3-ketoacyl-ACP reductase, encoded by fabG (SPT_0458); located in cytoplasm
- a cis,cis-delta11,29-3-hydroxy C48:2-[acp] + NADP+ <=> a cis,cis-delta11,29-3-oxo-C48:2-[acp] + NADPH + H+ (EC 1.1.1.100; RXN1G-853)
   enzyme: 3-ketoacyl-ACP reductase, encoded by fabG (SPT_0458); located in cytoplasm
- a cis,cis-delta19,31-3-hydroxyC50:2-[acp] + NADP+ <=> a cis,cis-delta19,31-3-oxo-C50:2-[acp] + NADPH + H+ (EC 1.1.1.100; RXN1G-951)
   enzyme: 3-ketoacyl-ACP reductase, encoded by fabG (SPT_0458); located in cytoplasm
- a cis,cis-delta13,25-3-hydroxyC44:2-[acp] + NADP+ <=> a cis,cis-delta13,25-3-oxo-C44:2-[acp] + NADPH + H+ (EC 1.1.1.100; RXN1G-203)
   enzyme: 3-ketoacyl-ACP reductase, encoded by fabG (SPT_0458); located in cytoplasm
- a cis,cis-delta17,29-3-hydroxyC48:2-[acp] + NADP+ <=> a cis,cis-delta17,29-3-oxo-C48:2-[acp] + NADPH + H+ (EC 1.1.1.100; RXN1G-717)
   enzyme: 3-ketoacyl-ACP reductase, encoded by fabG (SPT_0458); located in cytoplasm
- a cis,cis-delta19,37-3-hydroxy-C56:2-[acp] + NADP+ <=> a cis,cis-delta19,37-3-oxo-C56:2-[acp] + NADPH + H+ (EC 1.1.1.100; RXN1G-409)
   enzyme: 3-ketoacyl-ACP reductase, encoded by fabG (SPT_0458); located in cytoplasm
- a cis,cis-delta15,27-3-hydroxyC46:2-[acp] + NADP+ <=> a cis,cis-delta15,27-3-oxo-C46:2-[acp] + NADPH + H+ (EC 1.1.1.100; RXN1G-481)
   enzyme: 3-ketoacyl-ACP reductase, encoded by fabG (SPT_0458); located in cytoplasm
- 3-oxo-eicosatrienoyl-CoA + NAD(P)H + H+ <=> 3-hydroxy-eicosatrienoyl-CoA + NAD(P)+ (EC 1.1.1.100; RXN-12994)
   enzyme: 3-ketoacyl-ACP reductase, encoded by fabG (SPT_0458); located in cytoplasm
- a cis,cis-delta9,27-3-hydroxyC46:2-[acp] + NADP+ <=> a cis,cis-delta9,27-3-oxo-C46:2-[acp] + NADPH + H+ (EC 1.1.1.100; RXN1G-613)
   enzyme: 3-ketoacyl-ACP reductase, encoded by fabG (SPT_0458); located in cytoplasm
- a cis-delta17-3-hydroxyC36:1-[acp] + NADP+ <=> a cis-delta17-3-oxo-C36:1-[acp] + NADPH + H+ (EC 1.1.1.100; RXN1G-881)
   enzyme: 3-ketoacyl-ACP reductase, encoded by fabG (SPT_0458); located in cytoplasm
